EMBL GEMs Deinococcus murrayi DSM 11303: genome-scale metabolic model of Deinococcus murrayi DSM 11303
Built automatically with CarveMe from the RefSeq genome (Machado et al. 2018, PMID 30192979).

The model has 1389 reactions, 1011 metabolites and 584 genes. Metabolites by compartment: cytosol 748, periplasm 147, extracellular space 116.
The model file names no subsystems; reactions are grouped by the subsystem or pathway that their identifiers have in BiGG, VMH, KEGG or MetaCyc, so a group may be only a fragment of its pathway.

Subsystems (reactions, genes):
- Exchange and demand reactions: 118, 0
- Glycerophospholipid metabolism: 113, 12
- Nucleotide Salvage Pathway: 110, 57
- Cell Envelope Biosynthesis: 106, 32
- Cofactor and Prosthetic Group Biosynthesis: 101, 78
- Alternate Carbon Metabolism: 90, 66
- Transport, Inner Membrane: 80, 28
- Transport: 52, 34
- Membrane Lipid Metabolism: 50, 21
- Transport, Outer Membrane Porin: 47, 0
- Transport, extracellular: 29, 21
- Inorganic Ion Transport and Metabolism: 27, 16
- Purine and Pyrimidine Biosynthesis: 23, 20
- Glycolysis / Gluconeogenesis: 23, 29
- Tyrosine, Tryptophan, and Phenylalanine Metabolism: 22, 22
- Arginine and proline metabolism: 21, 21
- Methionine Metabolism: 19, 15
- Valine, leucine, and isoleucine metabolism: 16, 13
- Reactions with no subsystem: 16, 11
- Histidine metabolism: 13, 13
- Citric Acid Cycle: 13, 20
- Cysteine Metabolism: 13, 17
- Vitamins and Cofactor Biosynthesis: 10, 9
- Pentose phosphate pathway: 10, 8
- Nucleotides and nucleic acids: 9, 7
- Transport, Outer Membrane: 9, 0
- Amino acids and related molecules: 9, 7
- Threonine and Lysine Metabolism: 9, 8
- Folate Metabolism: 9, 7
- 4 hydroxyphenylacetate catabolism: 8, 6
- Pyruvate metabolism: 8, 10
- Glycine and Serine Metabolism: 8, 9
- Oxidative Phosphorylation: 8, 6
- Murein Recycling: 7, 3
- Lipids: 6, 5
- Nitrogen metabolism: 6, 4
- Amino Acid Metabolism: 6, 6
- Lysine metabolism: 6, 5
- Pyrimidine metabolism: 6, 5
- Anaplerotic Reactions: 6, 8
- Aromatic Compounds Degradation, B Ketoadipate pathway: 5, 2
- Alanine and Aspartate Metabolism: 5, 6
- Carbohydrates and related molecules: 5, 3
- Purine metabolism: 5, 4
- Fatty Acid Metabolism: 5, 1
- Valine, leucine and isoleucine degradation: 5, 4
- Methylglyoxal Metabolism: 4, 8
- Energy Metabolism: 4, 3
- Central Metabolism: 4, 7
- Glutamate metabolism: 4, 6
- Glyoxylate and dicarboxylate metabolism: 4, 4
- Murein Biosynthesis: 4, 3
- Fatty Acid Degradation: 3, 4
- Butanoate metabolism: 3, 2
- Nucleotide Metabolism: 3, 4
- Glycerolipid metabolism: 3, 4
- Sulfur metabolism: 3, 1
- Glycine, serine and threonine metabolism: 3, 1
- Membrane bioenergetics: 3, 2
- Fatty acid activation: 3, 1
- Membrane Metabolism: 3, 1
- Glycine, serine, alanine, and threonine metabolism: 3, 3
- PHAs Metabolism: 2, 1
- Propanoate metabolism: 2, 2
- Nucleotides: 2, 2
- TCA cycle: 2, 3
- Tryptophan metabolism: 2, 3
- Aromatic Compound degradation: 2, 1
- Folate biosynthesis: 2, 1
- Riboflavin metabolism: 2, 1
- Putative Transporters: 2, 0
- Galactose metabolism: 2, 1
- Tyrosine metabolism: 2, 2
- NAD Metabolism: 2, 2
- Biomass and maintenance functions: 2, 2
- Gluconeogenesis: 2, 2
- Respiration: 2, 1
- ATP-driven transport: 2, 8
- Benzoate degradation: 1, 2
- Aminosugars metabolism: 1, 1
- Carbohydrate Metabolism: 1, 0
- Pyruvate Met: 1, 1
- Coenzymes and prosthetic groups: 1, 1
- IMP Biosynthesis: 1, 2
- Redox Metabolism: 1, 1
- Other Amino Acid Metabolism: 1, 1
- Other function: 1, 1
- UTP/CTP de novo Synthesis: 1, 1
- Fructose and mannose metabolism: 1, 1
- Phosphate and sulfur: 1, 0
- Iron uptake and metabolism: 1, 0
- One carbon pool by folate: 1, 1
- Calvin cycle/Pentose phosphate pathway: 1, 1
- Citrate cycle (TCA cycle): 1, 1
- Channel-type facilitator: 1, 7
- Respiratory chain: 1, 0
- Starch and sucrose metabolism: 1, 2
- Polyprenyl Metabolism: 1, 1
- Terpenoid backbone biosynthesis: 1, 1
- 1 2 Propanediol Catabolism: 1, 0
- Other: 1, 0
- Photorespiration/Glyoxylate Degredation: 1, 0
- CoA Biosynthesis: 1, 1
- Vitamin B6 metabolism: 1, 1
- Pyridoxine Metabolism: 1, 1
- Alanine, aspartate and glutamate metabolism: 1, 1
- Lipopolysaccharide biosynthesis: 1, 1
- Cofactor and Prosthetic Group Metabolism: 1, 3
- UREA CYCLE: 1, 0

Biomass reaction Biomass reaction: 0.000215957 10-Formyltetrahydrofolate + 0.497466 L-Alanine + 0.000215957 S-Adenosyl-L-methionine + 0.286451 L-Arginine + 0.233442 L-Asparagine + 0.233442 L-Aspartate + 52.4155 ATP + 0.00504062 Calcium + 0.00504062 Chloride + 0.000557809 Coenzyme A + 9.68419e-05 Co2+ + 0.129292 CTP + 0.000686609 Cu2+ + 0.0886878 L-Cysteine + 0.0253397 DATP + 0.0261638 DCTP + 0.0261638 DGTP + 0.0253397 DTTP + 0.000215957 Flavin adenine dinucleotide oxidized + 0.00650293 Fe2+ + 0.00756142 Fe3+ + 0.254849 L-Glutamine + 0.254849 L-Glutamate + 0.59329 Glycine + 0.208303 GTP + 47.0666 H2O + 0.0917461 L-Histidine + 0.281354 L-Isoleucine + 0.189029 Potassium + 0.436303 L-Leucine + 0.332324 L-Lysine + 0.148832 L-Methionine + 0.00840103 Magnesium + 0.000215957 5,10-Methylenetetrahydrofolate + 0.000669178 Mn2+ + 9.68419e-05 Menaquinol 8 + 0.00177318 Nicotinamide adenine dinucleotide + 0.000432883 Nicotinamide adenine dinucleotide phosphate + 0.179414 L-Phenylalanine + 0.214074 L-Proline + 0.000215957 Pyridoxal 5'-phosphate + 0.000215957 Riboflavin + 0.208977 L-Serine + 0.004201 Sulfate + 0.000215957 5,6,7,8-Tetrahydrofolate + 0.000215957 Thiamine diphosphate + 0.245675 L-Threonine + 0.0550478 L-Tryptophan + 0.133541 L-Tyrosine + 0.0968419 Undecaprenyl-diphospho-N-acetylmuramoyl-(N-acetylglucosamine)-L-ala-D-glu-meso-2,6-diaminopimeloyl-D-ala-D-ala + 0.139553 UTP + 0.409798 L-Valine + 0.000330231 Zinc => 52.2462 ADP + 52.2462 H+ + 52.242 Phosphate + 0.749462 Diphosphate